Protein modification > phosphorylation > protein serine/threonine phosphatase superfamily > PPP Fe-Zn-dependent phosphatase families > PP7-class phosphatase
Phyllostachys edulis, MapMan bin assignment (PLAZA 5.0)

Identifier: 18.4.25.1.6
Parent bin: Protein modification > phosphorylation > protein serine/threonine phosphatase superfamily > PPP Fe-Zn-dependent phosphatase families

Genes assigned to this bin (1):
- PH02Gene25181
